L-lysine degradation via saccharopine pathway in Pseudidiomarina marina

Class: Amino-acid degradation. Proteins placed by automatic annotation (unreviewed entries).

Sub-pathway: glutaryl-CoA from L-lysine
Step 6 of 6: dihydrolipoyllysine-residue succinyltransferase (EC 2.3.1.61). Genes: CWI76_01285 (A0A432YJ14)
  N(6)-[(R)-dihydrolipoyl]-L-lysyl-[protein] + succinyl-CoA = N(6)-[(R)-S(8)-succinyldihydrolipoyl]-L-lysyl-[protein] + CoA [RHEA:15213]
